Isopentenyl diphosphate biosynthesis via mevalonate pathway in Pseudocercospora eumusae

Class: Isoprenoid biosynthesis. Proteins placed by automatic annotation (unreviewed entries).

Sub-pathway: isopentenyl diphosphate from (R)-mevalonate
Step 2 of 3: phosphomevalonate kinase (EC 2.7.4.2). Genes: AC578_4085 (A0A139HDI1)
  (R)-5-phosphomevalonate + ATP = (R)-5-diphosphomevalonate + ADP [RHEA:16341]
Step 3 of 3: diphosphomevalonate decarboxylase (EC 4.1.1.33). Genes: AC578_6636 (A0A139HG25)
  (R)-5-diphosphomevalonate + ATP = isopentenyl diphosphate + ADP + CO2 + phosphate [RHEA:23732]

Not placed at a step:
Other members. Genes: AC578_10193 (A0A139HYP5)
